Organism: Knoellia subterranea KCTC 19937. Proteins placed by automatic annotation (unreviewed entries).

Other members. Genes: pafA (N803_08100, A0A0A0JRK1)

Pathway: protein pupylation (protein modification) in Knoellia subterranea KCTC 19937.
